Organism: Streptomyces venezuelae. Proteins placed by automatic annotation (unreviewed entries).

Other members. Genes: shc (DEJ47_33155, A0A5P2BJM3)

Pathway: hopanoid biosynthesis (secondary metabolite biosynthesis) in Streptomyces venezuelae.
